L-phenylalanine degradation in Stylonychia lemnae

Class: Amino-acid degradation. Proteins placed by automatic annotation (unreviewed entries).

Sub-pathway: acetoacetate and fumarate from L-phenylalanine
Step 6 of 6: fumarylacetoacetase (EC 3.7.1.2). Genes: Contig19765.g20967 (STYLEM_18019, A0A078B386)
  4-fumarylacetoacetate + H2O = acetoacetate + fumarate + H(+) [RHEA:10244]

Not placed at a step:
Other members. Genes: Contig16414.g17478 (STYLEM_18381, A0A078B438)
